Organism: Quercus lobata
Source: MapMan bin assignment (PLAZA 5.0)

Genes assigned to this bin (2):
- LOC115974942 (histone acetyltransferase)
- QL02p089426

MapMan bin: RNA biosynthesis > transcriptional regulation > transcriptional repression > PPD-KIX repressor complex > component KIX
Identifier: 15.5.51.7.2
Parent bin: RNA biosynthesis > transcriptional regulation > transcriptional repression > PPD-KIX repressor complex
